DUMP biosynthesis in Juglans regia

Class: Pyrimidine metabolism. Proteins placed by automatic annotation (unreviewed entries).

Sub-pathway: dUMP from dCTP (dUTP route)
Step 2 of 2: dUTP diphosphatase (EC 3.6.1.23). Genes: LOC108995523 (A0A6P9EGM7)
  dUTP + H2O = dUMP + diphosphate + H(+) [RHEA:10248]
